Isopentenyl diphosphate biosynthesis via DXP pathway in Microbacterium sediminis

Class: Isoprenoid biosynthesis. Proteins placed by automatic annotation (unreviewed entries).

Sub-pathway: isopentenyl diphosphate from 1-deoxy-D-xylulose 5-phosphate
Step 1 of 6: 1-deoxy-D-xylulose-5-phosphate reductoisomerase (EC 1.1.1.267). Genes: dxr (A7J15_05610, A0A1B9NCJ0)
  2-C-methyl-D-erythritol 4-phosphate + NADP(+) = 1-deoxy-D-xylulose 5-phosphate + NADPH + H(+) [RHEA:13717]
Step 3 of 6: 4-(cytidine 5'-diphospho)-2-C-methyl-D-erythritol kinase (EC 2.7.1.148). Genes: ispE (A7J15_06085, A0A1B9NCS2)
  4-CDP-2-C-methyl-D-erythritol + ATP = 4-CDP-2-C-methyl-D-erythritol 2-phosphate + ADP + H(+) [RHEA:18437]
Step 4 of 6: 2-C-methyl-D-erythritol 2,4-cyclodiphosphate synthase (EC 4.6.1.12); 2-C-methyl-D-erythritol 4-phosphate cytidylyltransferase (EC 2.7.7.60). Genes: ispDF (A7J15_10995, A0A1B9N823)
  4-CDP-2-C-methyl-D-erythritol 2-phosphate = 2-C-methyl-D-erythritol 2,4-cyclic diphosphate + CMP [RHEA:23864]
  2-C-methyl-D-erythritol 4-phosphate + CTP + H(+) = 4-CDP-2-C-methyl-D-erythritol + diphosphate [RHEA:13429]
Step 5 of 6: (E)-4-hydroxy-3-methylbut-2-enyl-diphosphate synthase (flavodoxin) (EC 1.17.7.3). Genes: ispG (A7J15_05630, A0A1B9NCJ3)
  (2E)-4-hydroxy-3-methylbut-2-enyl diphosphate + oxidized [flavodoxin] + H2O + 2 H(+) = 2-C-methyl-D-erythritol 2,4-cyclic diphosphate + reduced [flavodoxin] [RHEA:43604]
Step 6 of 6: 4-hydroxy-3-methylbut-2-enyl diphosphate reductase (EC 1.17.7.4). Genes: ispH (A7J15_00045, A0A1B9NFX3)
  isopentenyl diphosphate + 2 oxidized [2Fe-2S]-[ferredoxin] + H2O = (2E)-4-hydroxy-3-methylbut-2-enyl diphosphate + 2 reduced [2Fe-2S]-[ferredoxin] + 2 H(+) [RHEA:24488]
  dimethylallyl diphosphate + 2 oxidized [2Fe-2S]-[ferredoxin] + H2O = (2E)-4-hydroxy-3-methylbut-2-enyl diphosphate + 2 reduced [2Fe-2S]-[ferredoxin] + 2 H(+) [RHEA:24825]
